Pathway: Valine, leucine and isoleucine biosynthesis - Salinicoccus halodurans
KEGG pathway shv00290
Organism: Salinicoccus halodurans (Prokaryotes > Bacteria > Bacilli > Salinicoccus)
Projected from a reference pathway through KEGG orthologs, so not all of it need apply to this organism.
Class: Metabolism > Amino acid metabolism

Valine/isoleucine biosynthesis, pyruvate => valine / 2-oxobutanoate => isoleucine (module M00019, complete in this genome)
1) Pyruvate => (S)-2-Acetolactate. (S)-2-Acetolactate + CO2 <=> 2 Pyruvate (R00226, EC 2.2.1.6). Catalysed by acetolactate synthase I/II/III large subunit: AAT16_05190; acetolactate synthase I/III small subunit: AAT16_05195.
2) (S)-2-Acetolactate <=> 3-Hydroxy-3-methyl-2-oxobutanoic acid (R05071, EC 1.1.1.86). Catalysed by ketol-acid reductoisomerase: AAT16_05200.
3) 3-Hydroxy-3-methyl-2-oxobutanoic acid <=> (R)-2,3-Dihydroxy-3-methylbutanoate. (R)-2,3-Dihydroxy-3-methylbutanoate + NADP+ <=> 3-Hydroxy-3-methyl-2-oxobutanoic acid + NADPH + H+ (R04440, EC 1.1.1.86). Catalysed by ketol-acid reductoisomerase: AAT16_05200.
  Alternative to steps 2-3: (S)-2-Acetolactate => (R)-2,3-Dihydroxy-3-methylbutanoate. (R)-2,3-Dihydroxy-3-methylbutanoate + NADP+ <=> (S)-2-Acetolactate + NADPH + H+ (R04439, EC 1.1.1.86). Catalysed by ketol-acid reductoisomerase: AAT16_05200.
4) (R)-2,3-Dihydroxy-3-methylbutanoate => 3-Methyl-2-oxobutanoic acid. (R)-2,3-Dihydroxy-3-methylbutanoate <=> 3-Methyl-2-oxobutanoic acid + H2O (R04441, EC 4.2.1.9). Catalysed by dihydroxy-acid dehydratase: AAT16_05185.
5) 3-Methyl-2-oxobutanoic acid => L-Valine. L-Valine + 2-Oxoglutarate <=> 3-Methyl-2-oxobutanoic acid + L-Glutamate (R01214, EC 2.6.1.42). Catalysed by branched-chain amino acid aminotransferase: AAT16_12285.
6) New starting compound: 2-Oxobutanoate => (S)-2-Aceto-2-hydroxybutanoate. Pyruvate + 2-Oxobutanoate <=> (S)-2-Aceto-2-hydroxybutanoate + CO2 (R08648, EC 2.2.1.6). Catalysed by acetolactate synthase I/II/III large subunit: AAT16_05190; acetolactate synthase I/III small subunit: AAT16_05195.
7) (S)-2-Aceto-2-hydroxybutanoate <=> (R)-3-Hydroxy-3-methyl-2-oxopentanoate (R05069, EC 1.1.1.86). Catalysed by ketol-acid reductoisomerase: AAT16_05200.
8) (R)-3-Hydroxy-3-methyl-2-oxopentanoate <=> (R)-2,3-Dihydroxy-3-methylpentanoate. (R)-2,3-Dihydroxy-3-methylpentanoate + NADP+ <=> (R)-3-Hydroxy-3-methyl-2-oxopentanoate + NADPH + H+ (R05068, EC 1.1.1.86). Catalysed by ketol-acid reductoisomerase: AAT16_05200.
9) (R)-2,3-Dihydroxy-3-methylpentanoate => (S)-3-Methyl-2-oxopentanoic acid. (R)-2,3-Dihydroxy-3-methylpentanoate <=> (S)-3-Methyl-2-oxopentanoic acid + H2O (R05070, EC 4.2.1.9). Catalysed by dihydroxy-acid dehydratase: AAT16_05185.
10) (S)-3-Methyl-2-oxopentanoic acid => L-Isoleucine. L-Isoleucine + 2-Oxoglutarate <=> (S)-3-Methyl-2-oxopentanoic acid + L-Glutamate (R02199, EC 2.6.1.42). Catalysed by branched-chain amino acid aminotransferase: AAT16_12285.

Leucine biosynthesis, 2-oxoisovalerate => 2-oxoisocaproate (module M00432, complete in this genome)
1) 3-Methyl-2-oxobutanoic acid + Acetyl-CoA => alpha-Isopropylmalate. alpha-Isopropylmalate + CoA <=> Acetyl-CoA + 3-Methyl-2-oxobutanoic acid + H2O (R01213, EC 2.3.3.13). Catalysed by 2-isopropylmalate synthase: AAT16_05205.
2) alpha-Isopropylmalate <=> (2R,3S)-3-Isopropylmalate. alpha-Isopropylmalate <=> 2-Isopropylmaleate + H2O (R03968, EC 4.2.1.33). Catalysed by 3-isopropylmalate/(R)-2-methylmalate dehydratase large subunit: AAT16_05215; 3-isopropylmalate/(R)-2-methylmalate dehydratase small subunit: AAT16_05220. Then: (2R,3S)-3-Isopropylmalate <=> 2-Isopropylmaleate + H2O (R04001, EC 4.2.1.33). Catalysed by 3-isopropylmalate/(R)-2-methylmalate dehydratase large subunit: AAT16_05215; 3-isopropylmalate/(R)-2-methylmalate dehydratase small subunit: AAT16_05220.
3) (2R,3S)-3-Isopropylmalate => 4-Methyl-2-oxopentanoate. (2R,3S)-3-Isopropylmalate + NAD+ <=> (2S)-2-Isopropyl-3-oxosuccinate + NADH + H+ (R04426, EC 1.1.1.85). Catalysed by 3-isopropylmalate dehydrogenase: AAT16_05210. Then: 4-Methyl-2-oxopentanoate + CO2 <=> (2S)-2-Isopropyl-3-oxosuccinate (R01652). Non-enzymatic.

Isoleucine biosynthesis, pyruvate => 2-oxobutanoate (module M00535, partly present)
1) Pyruvate => (R)-2-Methylmalate. Reaction R07399. No gene is listed for this step.
2) (R)-2-Methylmalate => 2-Methylmaleate. (R)-2-Methylmalate <=> 2-Methylmaleate + H2O (R03896, EC 4.2.1.35). Catalysed by 3-isopropylmalate/(R)-2-methylmalate dehydratase large subunit: AAT16_05215; 3-isopropylmalate/(R)-2-methylmalate dehydratase small subunit: AAT16_05220.
3) 2-Methylmaleate => D-erythro-3-Methylmalate. 2-Methylmaleate + H2O <=> D-erythro-3-Methylmalate (R03898, EC 4.2.1.35). Catalysed by 3-isopropylmalate/(R)-2-methylmalate dehydratase large subunit: AAT16_05215; 3-isopropylmalate/(R)-2-methylmalate dehydratase small subunit: AAT16_05220.
4) D-erythro-3-Methylmalate => 2-Oxobutanoate. 2-Oxobutanoate + CO2 + NADH + H+ <=> D-erythro-3-Methylmalate + NAD+ (R00994, EC 1.1.1.85). Catalysed by 3-isopropylmalate dehydrogenase: AAT16_05210.

Further reactions
  L-Threonine => 2-Oxobutanoate. L-Threonine <=> 2-Oxobutanoate + Ammonia (R00996, EC 4.3.1.19). Catalysed by threonine dehydratase: AAT16_05225.
  3-Methyl-2-oxobutanoic acid => L-Valine. L-Valine + H2O + NAD+ <=> 3-Methyl-2-oxobutanoic acid + Ammonia + NADH + H+ (R01434, EC 1.4.1.9). Catalysed by leucine dehydrogenase: AAT16_07225.
  (S)-3-Methyl-2-oxopentanoic acid => L-Isoleucine. L-Isoleucine + NAD+ + H2O <=> (S)-3-Methyl-2-oxopentanoic acid + Ammonia + NADH + H+ (R02196, EC 1.4.1.9). Catalysed by leucine dehydrogenase: AAT16_07225.
  L-Leucine <=> 4-Methyl-2-oxopentanoate. L-Leucine + H2O + NAD+ <=> 4-Methyl-2-oxopentanoate + Ammonia + NADH + H+ (R01088, EC 1.4.1.9). Catalysed by leucine dehydrogenase: AAT16_07225.
  L-Leucine <=> 4-Methyl-2-oxopentanoate. L-Leucine + 2-Oxoglutarate <=> 4-Methyl-2-oxopentanoate + L-Glutamate (R01090, EC 2.6.1.42). Catalysed by branched-chain amino acid aminotransferase: AAT16_12285.

Modules complete in this genome
  Valine/isoleucine biosynthesis, pyruvate => valine / 2-oxobutanoate => isoleucine (M00019)
  Isoleucine biosynthesis, threonine => 2-oxobutanoate => isoleucine (M00570)
  Leucine biosynthesis, 2-oxoisovalerate => 2-oxoisocaproate (M00432)
